Pathway: Growth hormone synthesis, secretion and action - Prionailurus bengalensis (leopard cat)
KEGG pathway pbg04935
Organism: Prionailurus bengalensis (leopard cat) (Eukaryotes > Animals > Mammals > Carnivora)
Projected from a reference pathway through KEGG orthologs, so not all of it need apply to this organism.
Class: Organismal Systems > Endocrine system

Interactions and regulation (reference wiring, genes placed by orthology):
  GHRH activates GHRHR.
  GHRHR activates 122467218 [GNAS]/122467219 [GNAS].
  122467218 [GNAS]/122467219 [GNAS] activates ADCY1 group (ADCY1, ADCY2, ADCY3, ADCY4, ADCY5, ADCY6, ADCY7, ADCY8, ADCY9, ADCY10, 122489490 [ADCY10]).
  ADCY1 group activates 3',5'-Cyclic AMP.
  3',5'-Cyclic AMP activates PRKACB/PRKACA.
  PRKACB/PRKACA activates CREB1 group (CREB1, ATF2, ATF4, CREB3, CREB3L4, CREB3L1, CREB3L3, CREB3L2, CREB5, ATF6B) by phosphorylation.
  PRKACB/PRKACA indirectly activates CACNA1S group (CACNA1S, CACNA1C, CACNA1D, CACNA1F).
  CREB1 group induces expression of POU1F1 and FOS.
  FOS induces expression of 122484753 [GH].
  POU1F1 induces expression of 122484753 [GH].
  SST activates SSTR1 group (SSTR1, SSTR2, SSTR3, SSTR5).
  SSTR1 group activates GNAI3/GNAI2/GNAI1.
  GNAI3/GNAI2/GNAI1 inhibits ADCY1 group.
  GHRL activates GHSR.
  GHSR activates GNA11/122474691 [GNAQ].
  GHSR binds MRAP2.
  GNA11/122474691 [GNAQ] activates PLCB2 group (PLCB2, PLCB3, PLCB1, PLCB4).
  PLCB2 group activates Diacylglycerol and D-myo-Inositol 1,4,5-trisphosphate.
  Diacylglycerol activates PRKCA/PRKCB/PRKCG.
  D-myo-Inositol 1,4,5-trisphosphate activates ITPR1/ITPR2/ITPR3.
  Calcium cation activates PRKCA/PRKCB/PRKCG.
  PRKCA/PRKCB/PRKCG activates CACNA1S group.
  122484753 [GH] activates GHR.
  GHR activates JAK2.
  JAK2 activates PLCG1/PLCG2, SHC1 group (SHC1, SHC2, SHC3, SHC4), STAT1 group (STAT1, STAT3, STAT5B, 122485600 [STAT5A]), IRS1 group (IRS1, IRS2, IRS4, 122471292 [IRS3]) and PTK2.
  PLCG1/PLCG2 activates Diacylglycerol and D-myo-Inositol 1,4,5-trisphosphate.
  SHC1 group activates GRB2.
  GRB2 activates SOS2/SOS1.
  SOS2/SOS1 activates HRAS/KRAS/NRAS.
  HRAS/KRAS/NRAS activates RAF1.
  RAF1 activates MAP2K1/MAP2K2 by phosphorylation.
  MAP2K1/MAP2K2 activates MAPK1/MAPK3 by phosphorylation.
  MAPK1/MAPK3 induces expression of IGF1, JUNB, SOCS1/SOCS2/SOCS3, IGFALS, FOS and IGFBP3.
  IRS1 group activates PIK3R3 group (PIK3R3, PIK3R2, PIK3R1, PIK3CD, PIK3CA, PIK3CB).
  PIK3R3 group activates AKT1/AKT3/AKT2.
  AKT1/AKT3/AKT2 inhibits GSK3B.
  AKT1/AKT3/AKT2 indirectly activates MTOR.
  MTOR induces expression of IGF1, JUNB, SOCS1/SOCS2/SOCS3, IGFALS, FOS and IGFBP3.
  GSK3B represses expression of IGF1, JUNB, SOCS1/SOCS2/SOCS3, IGFALS, FOS and IGFBP3.
  STAT1 group induces expression of IGF1, JUNB, SOCS1/SOCS2/SOCS3, IGFALS, FOS and IGFBP3.
  PTK2 activates BCAR1 and CRKL/CRK.
  CRKL/CRK activates MAP3K1.
  MAP3K1 activates MAP2K3/MAP2K4/MAP2K6 by phosphorylation.
  MAP2K3/MAP2K4/MAP2K6 activates MAPK10/MAPK9/MAPK8 and MAPK12 group (MAPK12, MAPK11, MAPK14, MAPK13) by phosphorylation.
  BCAR1 activates MAP3K1.

Genes:
  PIK3CD (122482064): phosphatidylinositol 4,5-bisphosphate 3-kinase catalytic subunit delta isoform isoform X1 [K00922; EC 2.7.1.153]
  PIK3CA (122491710): phosphatidylinositol 4,5-bisphosphate 3-kinase catalytic subunit alpha isoform [K00922; EC 2.7.1.153]
  PIK3CB (122491934): LOW QUALITY PROTEIN: phosphatidylinositol 4,5-bisphosphate 3-kinase catalytic subunit beta isoform [K00922; EC 2.7.1.153]
  PLCG1 (122496268): 1-phosphatidylinositol 4,5-bisphosphate phosphodiesterase gamma-1 isoform X1 [K01116; EC 3.1.4.11]
  PIK3R3 (122480440): phosphatidylinositol 3-kinase regulatory subunit gamma [K02649]
  PIK3R2 (122487093): phosphatidylinositol 3-kinase regulatory subunit beta [K02649]
  PIK3R1 (122489641): phosphatidylinositol 3-kinase regulatory subunit alpha isoform X1 [K02649]
  PRKCA (122485801): protein kinase C alpha type isoform X1 [K02677; EC 2.7.11.13]
  HRAS (122484176): GTPase HRas isoform X1 [K02833]
  GSK3B (122491479): glycogen synthase kinase-3 beta isoform X1 [K03083; EC 2.7.11.26]
  SOS2 (122469065): son of sevenless homolog 2 isoform X1 [K03099]
  SOS1 (122497238): son of sevenless homolog 1 isoform X1 [K03099]
  SSTR1 (122469024): somatostatin receptor 1 [K04217]
  SSTR2 (122485840): somatostatin receptor 2 [K04218]
  SSTR3 (122472708): somatostatin receptor 3 [K04219]
  SSTR5 (122471892): somatostatin receptor 5 [K04221]
  GHSR (122492381): growth hormone secretagogue receptor [K04284]
  PRKACB (122480698): cAMP-dependent protein kinase catalytic subunit beta isoform X1 [K04345; EC 2.7.11.11]
  PRKACA (122486980): cAMP-dependent protein kinase catalytic subunit alpha isoform X1 [K04345; EC 2.7.11.11]
  GRB2 (122485897): growth factor receptor-bound protein 2 [K04364]
  RAF1 (122487521): LOW QUALITY PROTEIN: RAF proto-oncogene serine/threonine-protein kinase [K04366; EC 2.7.11.1]
  MAP2K1 (122468485): dual specificity mitogen-activated protein kinase kinase 1 isoform X1 [K04368; EC 2.7.12.2]
  MAP2K2 (122486708): dual specificity mitogen-activated protein kinase kinase 2 isoform X1 [K04369; EC 2.7.12.2]
  MAPK1 (122470517): mitogen-activated protein kinase 1 [K04371; EC 2.7.11.24]
  MAPK3 (122471493): mitogen-activated protein kinase 3 isoform X1 [K04371; EC 2.7.11.24]
  ATF4 (122472782): cyclic AMP-dependent transcription factor ATF-4 [K04374]
  FOS (122469346): proto-oncogene c-Fos [K04379]
  MAP3K1 (122489134): mitogen-activated protein kinase kinase kinase 1 isoform X1 [K04416; EC 2.7.11.25]
  MAP2K4 (122484971): dual specificity mitogen-activated protein kinase kinase 4 [K04430; EC 2.7.12.2]
  MAP2K3 (122485071): dual specificity mitogen-activated protein kinase kinase 3 [K04432; EC 2.7.12.2]
  MAP2K6 (122485830): dual specificity mitogen-activated protein kinase kinase 6 isoform X1 [K04433; EC 2.7.12.2]
  CRKL (122470502): crk-like protein [K04438]
  CRK (122485124): adapter molecule crk isoform X1 [K04438]
  MAPK10 (122478691): mitogen-activated protein kinase 10 isoform X1 [K04440; EC 2.7.11.24]
  MAPK9 (122485896): mitogen-activated protein kinase 9 isoform X1 [K04440; EC 2.7.11.24]
  MAPK8 (122492960): mitogen-activated protein kinase 8 isoform X1 [K04440; EC 2.7.11.24]
  MAPK12 (122472987): mitogen-activated protein kinase 12 [K04441; EC 2.7.11.24]
  MAPK11 (122472989): mitogen-activated protein kinase 11 isoform X1 [K04441; EC 2.7.11.24]
  MAPK14 (122490348): mitogen-activated protein kinase 14 isoform X1 [K04441; EC 2.7.11.24]
  MAPK13 (122490350): mitogen-activated protein kinase 13 isoform X1 [K04441; EC 2.7.11.24]
  JAK2 (122475044): tyrosine-protein kinase JAK2 isoform X1 [K04447; EC 2.7.10.2]
  ATF2 (122481480): cyclic AMP-dependent transcription factor ATF-2 isoform X1 [K04450]
  AKT1 (122469592): RAC-alpha serine/threonine-protein kinase isoform X1 [K04456; EC 2.7.11.1]
  AKT3 (122476061): RAC-gamma serine/threonine-protein kinase isoform X1 [K04456; EC 2.7.11.1]
  AKT2 (122494042): RAC-beta serine/threonine-protein kinase isoform X1 [K04456; EC 2.7.11.1]
  CREBBP (122471738): CREB-binding protein isoform X1 [K04498; EC 2.3.1.48]
  EP300 (122472804): histone acetyltransferase p300 isoform X1 [K04498; EC 2.3.1.48]
  GHRHR (122488070): growth hormone releasing hormone receptor [K04584]
  GNAI3 (122480896): guanine nucleotide-binding protein G(i) subunit alpha-3 [K04630]
  GNAI2 (122487249): guanine nucleotide-binding protein G(i) subunit alpha-2 [K04630]
  GNAI1 (122487816): guanine nucleotide-binding protein G(i) subunit alpha-1 [K04630]
  122467218: guanine nucleotide-binding protein G(s) subunit alpha isoform X1 [K04632]
  122467219: neuroendocrine secretory protein 55 [K04632]
  122474691: guanine nucleotide-binding protein G(q) subunit alpha isoform X1 [K04634]
  GNA11 (122486676): guanine nucleotide-binding protein subunit alpha-11 [K04635]
  STAT3 (122485601): signal transducer and activator of transcription 3 isoform X1 [K04692]
  SOCS1 (122471669): suppressor of cytokine signaling 1 [K04694]
  SOCS2 (122472490): suppressor of cytokine signaling 2 [K04695]
  SOCS3 (122486151): suppressor of cytokine signaling 3 [K04696]
  CACNA1C (122473119): voltage-dependent L-type calcium channel subunit alpha-1C isoform X1 [K04850]
  CACNA1D (122487331): voltage-dependent L-type calcium channel subunit alpha-1D isoform X1 [K04851]
  CACNA1F (122477612): voltage-dependent L-type calcium channel subunit alpha-1F isoform X1 [K04853]
  CACNA1S (122476562): voltage-dependent L-type calcium channel subunit alpha-1S isoform X1 [K04857]
  ITPR1 (122487457): inositol 1,4,5-trisphosphate receptor type 1 isoform X1 [K04958]
  ITPR2 (122472170): inositol 1,4,5-triphosphate receptor type 2 [K04959]
  ITPR3 (122489417): inositol 1,4,5-trisphosphate receptor type 3 isoform X1 [K04960]
  GHR (122494164): growth hormone receptor [K05080]
  SST (122492370): somatostatin [K05237]
  GHRL (122487503): ghrelin [K05254]
  GHRH (122466943): growth hormone-releasing hormone [K05260]
  122484753: growth hormone [K05438]
  IGF1 (122472604): insulin-like growth factor I isoform X1 [K05459]
  PTK2 (122495851): focal adhesion kinase 1 isoform X1 [K05725; EC 2.7.10.2]
  BCAR1 (122494471): breast cancer anti-estrogen resistance 1 [K05726]
  PLCB2 (122468783): 1-phosphatidylinositol 4,5-bisphosphate phosphodiesterase beta-2 isoform X1 [K05858; EC 3.1.4.11]
  PLCB3 (122483945): 1-phosphatidylinositol 4,5-bisphosphate phosphodiesterase beta-3 isoform X1 [K05858; EC 3.1.4.11]
  PLCB1 (122496559): 1-phosphatidylinositol 4,5-bisphosphate phosphodiesterase beta-1 isoform X1 [K05858; EC 3.1.4.11]
  PLCB4 (122496563): 1-phosphatidylinositol 4,5-bisphosphate phosphodiesterase beta-4 isoform X1 [K05858; EC 3.1.4.11]
  PLCG2 (122494519): 1-phosphatidylinositol 4,5-bisphosphate phosphodiesterase gamma-2 [K05859; EC 3.1.4.11]
  CREB1 (122481695): cyclic AMP-responsive element-binding protein 1 isoform X1 [K05870]
  SHC1 (122476583): SHC-transforming protein 1 isoform X1 [K06279]
  IRS2 (122484873): insulin receptor substrate 2 [K07187]
  MTOR (122479919): serine/threonine-protein kinase mTOR isoform X1 [K07203; EC 2.7.11.1]
  KRAS (122473961): GTPase KRas [K07827]
  NRAS (122480981): GTPase NRas [K07828]
  ADCY1 (122487650): adenylate cyclase type 1 isoform X1 [K08041; EC 4.6.1.1]
  ADCY2 (122495529): adenylate cyclase type 2 isoform X1 [K08042; EC 4.6.1.1]
  ADCY3 (122497386): adenylate cyclase type 3 isoform X1 [K08043; EC 4.6.1.1]
  ADCY4 (122468944): adenylate cyclase type 4 isoform X1 [K08044; EC 4.6.1.1]
  ADCY5 (122491521): adenylate cyclase type 5 [K08045; EC 4.6.1.1]
  ADCY6 (122472335): adenylate cyclase type 6 isoform X1 [K08046; EC 4.6.1.1]
  ADCY7 (122494184): adenylate cyclase type 7 isoform X1 [K08047; EC 4.6.1.1]
  ADCY8 (122495819): adenylate cyclase type 8 isoform X1 [K08048; EC 4.6.1.1]
  ADCY9 (122471737): adenylate cyclase type 9 [K08049; EC 4.6.1.1]
  JUNB (122486932): transcription factor jun-B [K09028]
  CREB5 (122488047): cyclic AMP-responsive element-binding protein 5 isoform X1 [K09047]
  CREB3 (122474966): cyclic AMP-responsive element-binding protein 3 [K09048]
  CREB3L4 (122476151): cyclic AMP-responsive element-binding protein 3-like protein 4 isoform X1 [K09048]
  CREB3L1 (122483751): cyclic AMP-responsive element-binding protein 3-like protein 1 [K09048]
  CREB3L3 (122486712): cyclic AMP-responsive element-binding protein 3-like protein 3 isoform X1 [K09048]
  CREB3L2 (122488369): cyclic AMP-responsive element-binding protein 3-like protein 2 isoform X1 [K09048]
  ATF6B (122478274): cyclic AMP-dependent transcription factor ATF-6 beta isoform X1 [K09049]
  POU1F1 (122491319): pituitary-specific positive transcription factor 1 [K09363]
  IGFBP3 (122487652): insulin-like growth factor-binding protein 3 [K10138]
  STAT1 (122481579): signal transducer and activator of transcription 1-alpha/beta [K11220]
  122485600: signal transducer and activator of transcription 5A isoform X1 [K11223]
  STAT5B (122485599): signal transducer and activator of transcription 5B isoform X1 [K11224]
  ADCY10 (122475644): adenylate cyclase type 10 [K11265; EC 4.6.1.1]
  122489490: adenylate cyclase type 10-like isoform X1 [K11265; EC 4.6.1.1]
  IRS1 (122481851): insulin receptor substrate 1 [K16172]
  IGFALS (122471847): insulin-like growth factor-binding protein complex acid labile subunit [K17256]
  122471292: insulin receptor substrate 3 [K17445]
  IRS4 (122477260): insulin receptor substrate 4 [K17446]
  SHC2 (122486600): SHC-transforming protein 2 [K17447]
  SHC3 (122475305): SHC-transforming protein 3 [K17448]
  SHC4 (122468671): SHC-transforming protein 4 [K17449]
  PRKCB (122471545): protein kinase C beta type isoform X1 [K19662; EC 2.7.11.13]
  PRKCG (122494748): protein kinase C gamma type [K19663; EC 2.7.11.13]
  MRAP2 (122490369): melanocortin-2 receptor accessory protein 2 [K25968]
